Gluconeogenesis in Tepidimonas fonticaldi

Class: Carbohydrate biosynthesis. Proteins placed by automatic annotation (unreviewed entries).

Member: phosphoenolpyruvate carboxykinase (GTP) (EC 4.1.1.32). Genes: pckG (A9O67_02285, A0A1A6DWG8)
  oxaloacetate + GTP = phosphoenolpyruvate + GDP + CO2 [RHEA:10388]
Member: pyruvate, water dikinase (EC 2.7.9.2). Genes: A9O67_06705 (A0A1A6DV49)
  pyruvate + ATP + H2O = phosphoenolpyruvate + AMP + phosphate + 2 H(+) [RHEA:11364]
Member: glucose-6-phosphate isomerase (EC 5.3.1.9). Genes: pgi (A9O67_02855, A0A1A6DW33)
  alpha-D-glucose 6-phosphate = beta-D-fructose 6-phosphate [RHEA:11816]
Member: triose-phosphate isomerase (EC 5.3.1.1). Genes: tpiA (A9O67_06170, A0A1A6DVL1)
  D-glyceraldehyde 3-phosphate = dihydroxyacetone phosphate [RHEA:18585]
